MapMan bin: Protein homeostasis > proteolysis > metallopeptidase activities > M8-class metalloprotease (Leishmanolysin)
Species: Lotus japonicus
Database: MapMan bin assignment (MapMan store resource 543)
Identifier: 19.4.5.2
Parent bin: Protein homeostasis > proteolysis > metallopeptidase activities

Genes assigned to this bin (2):
- lotjagi1g1v0417600
- lotjagi5g1v0018900
